Clusters of the STRING functional association network
Organism: Cicer arietinum
Each line gives the genes, then the name.

LOC101506571, LOC101489249, LOC101508615, NAC23, NAC24, LOC101506081, LOC101504159, LOC101505332, LOC101492883, LOC101496666, LOC101489977, LOC101491604, LOC101488799, LOC101488580, LOC101493706, LOC101497356, LOC101496871, LOC105851954, LOC101488315, LOC101489648, LOC101489549, LOC113785367, LOC101495794 -> Mostly uncharacterized, incl. Protein of unknown function (DUF1677), and EPIDERMAL PATTERNING FACTOR-like protein
LOC101506571, LOC101489249, NAC23, LOC101506081, LOC101504159, LOC101492883, LOC101496666, LOC101489977, LOC101491604, LOC101488580, LOC101497356, LOC105851954, LOC101488315, LOC101489648, LOC101489549 -> Mostly uncharacterized, incl. Wound-induced protein WI12, and Domain of unknown function DUF569
LOC101489249, NAC23, LOC101506081, LOC101496666, LOC101491604, LOC105851954 -> Mixed, incl. RPM1-interacting protein 4/NOI4, and Zinc finger protein 3-like
LOC101514070, LOC101507644, LOC101490129, LOC101512613, LOC101495220, LOC101508355, LOC101511710, LOC101501336, LOC101494125, LOC101504370, LOC101513142, LOC101497200, LOC101515442 -> Exonuclease, RNase T/DNA polymerase III, and tRNA 3-terminal CCA addition
LOC101506571, LOC101504159, LOC101489977, LOC101488580, LOC101489549 -> Mixed, incl. Domain of unknown function DUF569, and GPI-anchored protein At5g19230-like
LOC101507644, LOC101490129, LOC101508355, LOC101501336, LOC101497200 -> Exonuclease, RNase T/DNA polymerase III
LOC101508615, NAC24, LOC101505332, LOC101488799, LOC101493706, LOC101495794 -> Mixed, incl. Protein of unknown function (DUF1677), and Polyketide cyclase/dehydrase
LOC101491796, LOC101511286, NAC20, LOC101508537, NAC37, LOC101497093, LOC101513502, LOC101492250, LOC101501905, LOC101508665, LOC101507614, LOC113784581, LOC101493630 -> Mixed, incl. Regulation of potassium ion transport, and Fatty acid omega-oxidation
LOC101491796, LOC101497093, LOC101513502, LOC101492250, LOC101501905, LOC101508665, LOC101507614, LOC101493630 -> Mixed, incl. Regulation of potassium ion transport, and BTB/POZ domain-containing protein
LOC101508387, LOC101508080, LOC101491805, LOC101490663, LOC101489287, LOC101514883, LOC101494890, LOC101490178, LOC101490732, LOC101493338, LOC101501630, LOC101497658, LOC101506697, LOC101496680, LOC101488592 -> Mixed, incl. Vacuolar protein sorting-associated protein 62, and Uncharacterized membrane protein At3g27390-like
LOC101508080, LOC101491805, LOC101490663, LOC101489287, LOC101494890, LOC101490178, LOC101490732, LOC101501630, LOC101497658, LOC101488592 -> Mixed, incl. Uncharacterized membrane protein At3g27390-like, and Plantacyanin
LOC101508080, LOC101490663, LOC101490178, LOC101490732, LOC101497658 -> Mixed, incl. Plantacyanin, and Uncharacterized membrane protein At3g27390-like
LOC101507342, NAC11, LOC101503585, LOC101492633, LOC101510698, LOC101514677, LOC101505878, LOC101504925, LOC101514694, LOC101495560, LOC101513281, LOC101514813, LOC101512661, LOC101511262, LOC101512344, LOC101498004, LOC101509355, LOC101496273, LOC101512906, LOC101492392, NAC70, LOC101495646, LOC101506293, LOC101503085 -> Mostly uncharacterized, incl. Protein of unknown function (DUF1677), and Endocytic vesicle membrane
LOC101514070, LOC101512613, LOC101495220, LOC101511710, LOC101494125, LOC101513142 -> tRNA 3-terminal CCA addition, and Strictosidine synthase
LOC101507342, LOC101492633, LOC101514694, LOC101495560, LOC101514813, LOC101512344, LOC101498004, LOC101509355, LOC101496273, LOC101512906, NAC70, LOC101503085 -> Mixed, incl. Protein of unknown function (DUF1677), and Endocytic vesicle membrane
LOC101495560, LOC101512344, LOC101509355, LOC101512906, NAC70 -> Mixed, incl. Protein of unknown function (DUF1677), and HSP20-like chaperone
NAC11, LOC101514677, LOC101505878, LOC101504925, LOC101513281, LOC101511262, LOC101506293 -> Mixed, incl. Endocytic vesicle membrane, and Protein of unknown function DUF868, plant
LOC101496355, LOC101507122, LOC101514173, LOC101513530, LOC101489228, LOC101491798, LOC101492727, LOC101500308, LOC101492967, LOC101502357, LOC101496975, LOC101509749, LOC101514606, LOC101498191, LOC101501935, LOC101513203, LOC101494723, LOC101505181, LOC101499842, LOC101503851, LOC101504367, LOC101512261 -> Mixed, incl. Flowering-promoting factor 1, and Extensin metabolic process
LOC101496355, LOC101507122, LOC101514173, LOC101513530, LOC101489228, LOC101491798, LOC101500308, LOC101492967, LOC101502357, LOC101509749, LOC101514606, LOC101498191, LOC101494723, LOC101499842, LOC101503851, LOC101504367, LOC101512261 -> Mixed, incl. Flowering-promoting factor 1, and Extensin metabolic process
LOC101496355, LOC101514173, LOC101513530, LOC101489228, LOC101491798, LOC101500308, LOC101492967, LOC101509749, LOC101498191, LOC101494723, LOC101499842, LOC101503851 -> Mixed, incl. Flowering-promoting factor 1, and Laminin-type EGF domain
LOC101514173, LOC101491798, LOC101500308, LOC101492967, LOC101498191 -> Mixed, incl. Flowering-promoting factor 1, and Ricin B-like lectins
LOC101492727, LOC101496975, LOC101501935, LOC101513203, LOC101505181 -> Mixed, incl. Non-specific lipid-transfer protein-like, and Protein MIZU-KUSSEI 1-like, plant
LOC101512239, LOC101505267, LOC101515283, LOC101497349, LOC101502603, LOC101493912, LOC101512467, LOC101488932, LOC101505402, LOC101494748, LOC101503373, LOC101497048, LOC101497277, LOC101505854, LOC101494265, LOC101496961, LOC101492086, LOC101489632, LOC101512642, LOC101499273, LOC101508885, LOC101512553, LOC101511900, LOC101509643, LOC101504947, LOC101489547, LOC101505159, LOC101492122, LOC101501424, LOC101505715, LOC101509464, LOC101507773, LOC101503351, LOC101500174, LOC101503266, LOC101513762, LOC101496942, LOC101500630, LOC101508959, LOC101490151, LOC101508855, LOC101496523, LOC101512299, LOC101502229, LOC101508853, LOC101509588, LOC101500467, LOC101506102, LOC105852305, LOC101490246, LOC113785838, LOC101494297, LOC101512833, LOC113787765, LOC101493938, LOC101492549, LOC101496771 -> Mostly uncharacterized, incl. Dirigent protein, and Phloem protein 2
LOC101505267, LOC101502603, LOC101493912, LOC101512467, LOC101488932, LOC101505402, LOC101494748, LOC101497277, LOC101505854, LOC101494265, LOC101496961, LOC101492086, LOC101489632, LOC101512642, LOC101499273, LOC101508885, LOC101509643, LOC101504947, LOC101489547, LOC101505159, LOC101492122, LOC101501424, LOC101507773, LOC101503351, LOC101500174, LOC101503266, LOC101513762, LOC101500630, LOC101508959, LOC101508855, LOC101512299, LOC101502229, LOC101508853, LOC101509588, LOC101500467, LOC101506102, LOC105852305, LOC101490246, LOC113785838, LOC101494297, LOC101512833, LOC101493938, LOC101492549, LOC101496771 -> Mostly uncharacterized, incl. Dirigent protein, and Phloem protein 2
LOC101505267, LOC101502603, LOC101512467, LOC101488932, LOC101505402, LOC101494748, LOC101497277, LOC101505854, LOC101494265, LOC101492086, LOC101489632, LOC101512642, LOC101499273, LOC101509643, LOC101504947, LOC101489547, LOC101505159, LOC101492122, LOC101501424, LOC101507773, LOC101503351, LOC101500174, LOC101503266, LOC101513762, LOC101500630, LOC101508959, LOC101508855, LOC101512299, LOC101509588, LOC105852305, LOC101490246, LOC113785838, LOC101494297, LOC101493938, LOC101492549, LOC101496771 -> Mostly uncharacterized, incl. Dirigent protein, and Phloem protein 2
LOC101502603, LOC101488932, LOC101505402, LOC101494748, LOC101497277, LOC101492086, LOC101489632, LOC101512642, LOC101499273, LOC101509643, LOC101504947, LOC101489547, LOC101505159, LOC101492122, LOC101507773, LOC101503351, LOC101503266, LOC101513762, LOC101500630, LOC101508959, LOC101512299, LOC101509588, LOC105852305, LOC101490246, LOC101494297, LOC101493938, LOC101492549 -> Mixed, incl. Dirigent protein, and Protein of unknown function DUF677
LOC101494748, LOC101497277, LOC101492086, LOC101512642, LOC101499273, LOC101509643, LOC101504947, LOC101489547, LOC101505159, LOC101503351, LOC101513762, LOC101500630, LOC101512299, LOC105852305, LOC101494297, LOC101493938, LOC101492549 -> Mostly uncharacterized, incl. F-box only protein 31/39, and Pectin methyltransferase CGR2/3
LOC101494748, LOC101499273, LOC101509643, LOC101512299, LOC101493938 -> Mixed, incl. Cell junction assembly, and Heavy metal binding protein HIPP-like
LOC101488462, LOC101514395, LOC101497334, LOC101503444, LOC101511381, LOC105851470, LOC105851461, LOC105852377 -> Strictosidine synthase, and VQ motif-containing protein 29
LOC101497277, LOC101492086, LOC101505159, LOC101503351, LOC101500630, LOC101494297 -> Mixed, incl. F-box only protein 31/39, and Protein of unknown function DUF677
LOC101502603, LOC101505402, LOC101492122, LOC101503266, LOC101509588 -> Mixed, incl. F-box protein EID1-like, and Fasciclin-like arabinogalactan protein 15/16/17/18
LOC101512467, LOC101501424, LOC101508855, LOC113785838, LOC101496771 -> Mixed, incl. Methionine biosynthesis MetW, and Intron splicing facilitator CRS1/CFM2/CFM3
LOC101493912, LOC101496961, LOC101508885, LOC101502229, LOC101508853 -> Mixed, incl. Thioredoxin-like fold domain-containing protein MRL7/MRL7L, and Synthesis of Lipoxins (LX)
LOC101512239, LOC101515283, LOC101497349, LOC101503373, LOC101497048, LOC101512553, LOC101511900, LOC101505715, LOC101509464, LOC101496942, LOC101490151, LOC101496523, LOC113787765 -> Mixed, incl. Alpha-Amylase Inhibitors (AAI), Lipid Transfer (LT) and Seed Storage (SS) Protein, and Uncharacterized membrane protein At3g27390-like
LOC101515283, LOC101497349, LOC101503373, LOC101512553, LOC101505715, LOC101509464, LOC113787765 -> Mixed, incl. Uncharacterized membrane protein At3g27390-like, and Putative S-adenosyl-L-methionine-dependent methyltransferase
LOC101495511, LOC101497877, LOC101504562, LOC101497050, LOC101505796, LOC101495397, LOC113786692 -> Mixed, incl. Legume lectin, and Protein DMP
LOC101506121, LOC101491285, LOC101490974, LOC101506888, NAC15, LOC101491181, LOC101497579, LOC101509471, LOC101489590, LOC101491646, LOC101491323, LOC101498827, LOC101512493, LOC101500092, LOC101507907, LOC101510144, LOC101512190, LOC101495546, LOC101504378, LOC101515021, LOC101489202, LOC101513397, LOC101515777, LOC101512884, LOC101501112, LOC101502920, LOC101509351, LOC101505183, LOC101489911, NAC71, LOC101506411, LOC101499807, LOC101508912, LOC101489807, LOC105851165 -> Mixed, incl. Alpha-Amylase Inhibitors (AAI), Lipid Transfer (LT) and Seed Storage (SS) Protein, and Early nodulin-like protein domain
LOC101491285, LOC101506888, NAC15, LOC101491181, LOC101497579, LOC101509471, LOC101489590, LOC101491646, LOC101491323, LOC101500092, LOC101507907, LOC101510144, LOC101515021, LOC101489202, LOC101513397, LOC101515777, LOC101501112, LOC101502920, LOC101505183, LOC101489911, LOC101506411, LOC101508912, LOC101489807, LOC105851165 -> Mostly uncharacterized, incl. Protein of unknown function DUF1191, and Protein of unknown function DUF677
LOC101491285, LOC101506888, LOC101497579, LOC101509471, LOC101489590, LOC101491323, LOC101500092, LOC101507907, LOC101510144, LOC101501112, LOC101505183, LOC101508912, LOC101489807 -> Mixed, incl. Protein of unknown function DUF677, and Protein of unknown function DUF1191
LOC101497579, LOC101509471, LOC101489590, LOC101491323, LOC101507907, LOC101510144, LOC101489807 -> Mixed, incl. Protein of unknown function DUF1191, and Protein of unknown function DUF677
